MapMan bin: Lipid metabolism > glycerolipid biosynthesis > cardiolipin
Species: Setaria italica
Database: MapMan bin assignment (PLAZA 5.0)
Identifier: 5.2.8
Parent bin: Lipid metabolism > glycerolipid biosynthesis
Child terms with annotated genes: Lipid metabolism > glycerolipid biosynthesis > cardiolipin > cardiolipin synthase (1); Lipid metabolism > glycerolipid biosynthesis > cardiolipin > cardiolipin deacylase (1)

Lipid metabolism > glycerolipid biosynthesis > cardiolipin > cardiolipin synthase (1):
- Seita.5G345600

Lipid metabolism > glycerolipid biosynthesis > cardiolipin > cardiolipin deacylase (1):
- Seita.2G277900
